Aliivibrio_finisterrensis_MAG_01_testmultiplegenomes (TheMEMOLab/SalmonMicrobialGenomeAtlas_SMGA): Pentose and glucuronate interconversions
Organism: Aliivibrio finisterrensis
3 reactions and 2 genes.

reaction | equation | compartment | EC | gene rule | PMID
arabinose-5-phosphate isomerase | D-ribulose 5-phosphate(2-) <-> D-Arabinose 5-phosphate | cytosol | 5.3.1.13 | Aliivibrio_finisterrensis_MAG_01__testmultiplegenomes.RAST.CDS.347 | -
ATP:D-ribulose-5-phosphate 1-phosphotransferase | ATP + D-ribulose 5-phosphate(2-) <-> ADP + H+ + D-Ribulose 1,5-bisphosphate | cytosol | - | Aliivibrio_finisterrensis_MAG_01__testmultiplegenomes.RAST.CDS.866 | -
UDP-N-acetyl-D-glucosamine pyrophosphohydrolase | H2O + UDP-N-acetyl-alpha-D-glucosamine(2-) -> N-Acetyl-D-glucosamine 1-phosphate + 2 H+ + UMP | cytosol | - | - | -